23S rRNA modification in Granulicatella adiacens FDAARGOS 1477

Genome GCF_019931005.1 (Bacilli); 8 of 12 orthologous groups present.

- RlmH, 23S rRNA pseudoU1915 N3-methylase RlmH (COG1576; EC 2.1.1.177): K8O88_RS04735 (WP_005608158.1, 159 aa)
  pseudouridine(1915) in 23S rRNA + S-adenosyl-L-methionine = N(3)-methylpseudouridine(1915) in 23S rRNA + S-adenosyl-L-homocysteine + H(+)
- RlmK, 23S rRNA G2069 N7-methylase RlmK or C1962 C5-methylase RlmI (COG1092; EC 2.1.1.264): K8O88_RS04060 (WP_005607819.1, 397 aa)
  guanosine(2069) in 23S rRNA + S-adenosyl-L-methionine = N(2)-methylguanosine(2069) in 23S rRNA + S-adenosyl-L-homocysteine + H(+)
- RlmL, 23S rRNA G2445 N2-methylase RlmL (COG0116; EC 2.1.1.173): K8O88_RS00320 (WP_039848762.1, 382 aa)
  guanosine(2445) in 23S rRNA + S-adenosyl-L-methionine = N(2)-methylguanosine(2445) in 23S rRNA + S-adenosyl-L-homocysteine + H(+)
- RlmN, 23S rRNA A2503 and tRNA A37 adenine C2-methylase RlmN (COG0820; EC 2.1.1.192): K8O88_RS02850 (WP_039849277.1, 364 aa)
  (1) adenosine(2503) in 23S rRNA + 2 reduced [2Fe-2S]-[ferredoxin] + 2 S-adenosyl-L-methionine = 2-methyladenosine(2503) in 23S rRNA + 5'-deoxyadenosine + L-methionine + 2 oxidized [2Fe-2S]-[ferredoxin] + S-adenosyl-L-homocysteine. (2) adenosine(37) in tRNA + 2 reduced [2Fe-2S]-[ferredoxin] + 2 S-adenosyl-L-methionine = 2-methyladenosine(37) in tRNA + 5'-deoxyadenosine + L-methionine + 2 oxidized [2Fe-2S]-[ferredoxin] + S-adenosyl-L-homocysteine
- RlhA, 23S rRNA C2501 and tRNA U34 5'-hydroxylation protein RlhA/YrrN/YrrO (COG0826): K8O88_RS03925 (WP_005607759.1, 413 aa), K8O88_RS03930 (WP_005607760.1, 306 aa)
- RluA, 23S rRNA- or tRNA-specific pseudouridine synthase RluA (COG0564; EC 5.4.99.28;EC 5.4.99.29): K8O88_RS00870 (WP_211204703.1, 297 aa), K8O88_RS09700 (WP_005605460.1, 308 aa)
  uridine(32) in tRNA = pseudouridine(32) in tRNA; uridine(746) in 23S rRNA = pseudouridine(746) in 23S rRNA
- MrnC, 23S rRNA maturation mini-RNase III (COG1939; EC 3.1.26.-): K8O88_RS04090 (WP_005607838.1, 133 aa)
- YhaM, 23S rRNA maturation 3'-5' exoribonuclease YhaM (COG3481): K8O88_RS01555 (WP_005604991.1, 318 aa)
Not found in this genome: RlmE (COG0293), RlmF (COG3129), RlmJ (COG2961), RlmM (COG2933)
